Pathway: TGF-beta signaling pathway - Otolemur garnettii (small-eared galago)
KEGG pathway oga04350
Organism: Otolemur garnettii (small-eared galago) (Eukaryotes > Animals > Mammals > Primates)
Derived from the reference map by orthology, which does not show that the pathway is active here.
Class: Environmental Information Processing > Signal transduction

Interactions and regulation (reference wiring, genes placed by orthology)
* Key: -> activation, -| inhibition, => induced expression, =| repressed expression, --- binding, -+- dissociation, ..> indirect effect, -/- lost interaction, ... state change.
* BMP2/BMP4/BMP6 -> BMPR1A/BMPR1B/ACVR1
* BMPR1A/BMPR1B/ACVR1 -> SMAD1/SMAD5/SMAD9 (phosphorylation)
* BMPR1A/BMPR1B/ACVR1 --- BMPR2/ACVR2A; the complex of HJV + NEO1
* INHBB -> BMPR1A/BMPR1B/ACVR1
* the complex of SMAD4 + SMAD1/SMAD5/SMAD9 => HAMP
* the complex of Fe3+ + 100941133 [TF]/100967087 [TF] -> TFRC
* TFRC -> the complex of TFR2 + HFE
* the complex of TFR2 + HFE --- HJV
* Fe3+ --- 100941133 [TF]/100967087 [TF]
* NEO1 --- HJV
* RGMA/RGMB --- BMPR1A/BMPR1B/ACVR1
* SMAD1/SMAD5/SMAD9 -> SMAD4
* HFE --- TFR2
* GREM1/GREM2 -| BMP2 group (BMP2, BMP4, BMP5, BMP6, BMP7, BMP8A, GDF5, GDF6, GDF7, AMH)
* BMP2 group -> BMPR2/AMHR2
* 100958230 [NBL1] -| BMP2 group
* CHRD -| BMP2 group
* BMP2/BMP4 -> BMPR1A/BMPR1B/ACVR1
* NOG -| BMP2 group
* BAMBI -| BMPR1A/BMPR1B/ACVR1
* the complex of SMAD4 + SMAD1/SMAD5/SMAD9 => ID1 group (ID1, ID2, ID3, ID4)
* MAPK1/MAPK3 -| SMAD1/SMAD5/SMAD9; SMAD2/SMAD3
* SMAD2/SMAD3 -> SMAD4
* TMEM53 -| SMAD1/SMAD5/SMAD9
* THBS1 -| LTBP1
* LTBP1 -| TGFB1/TGFB2/TGFB3
* TGFB1/TGFB2/TGFB3 -> TGFBR2
* TGFBR2 -> RHOA; PPP2R1A group (PPP2R1A, PPP2R1B, PPP2CA, PPP2CB)
* PPP2R1A group -> RPS6KB2/RPS6KB1 (dephosphorylation)
* RHOA -> ROCK1
* DCN -| TGFB1/TGFB2/TGFB3
* IFNG -> SMAD6/SMAD7 (indirect effect)
* SMAD6/SMAD7 -| SMAD2/SMAD3; SMAD1/SMAD5/SMAD9
* SMAD6/SMAD7 --- SMURF1/100941546 [SMURF]
* SMURF1/100941546 [SMURF] -| the complex of TGFBR2 + TGFBR1
* TNF -> SMAD6/SMAD7 (indirect effect)
* BAMBI -| TGFBR1
* TGFBR1 -> SMAD2/SMAD3 (phosphorylation)
* ZFYVE9/ZFYVE16 -+- SMAD2/SMAD3
* the complex of SMAD4 + SMAD2/SMAD3 -> the complex of TFDP1 + E2F4/E2F5 + RBL1
* the complex of TFDP1 + E2F4/E2F5 + RBL1 =| MYC
* MYC -| CDKN2B
* the complex of SKP1 + CUL1 + RBX1 -| SMAD2/SMAD3
* SKI --- the complex of NCOR1 + SKIL + HDAC2/HDAC1/100949586 [HDAC1_2] + 100940579 [SIN3A]
* the complex of SKI + NCOR1 + SKIL + HDAC2/HDAC1/100949586 [HDAC1_2] + 100940579 [SIN3A] -| SMAD4
* FMOD -| TGFB1/TGFB2/TGFB3
* EMP3 --- TGFBR2
* LRRC32/NRROS -> TGFB1/TGFB2/TGFB3 (binding/association)
* TGIF1/TGIF2 -| SMAD2/SMAD3
* the complex of SP1 + CREBBP/EP300 => CDKN2B
* FST -| INHBA group (INHBA, INHBB, INHBC, INHBE)
* INHBA group -> ACVR2A/ACVR2B
* INHBA group -| TGFB1/TGFB2/TGFB3; NODAL
* NODAL -> ACVR2A/ACVR2B
* 100958496 [LEFTY] -| TGFB1/TGFB2/TGFB3; NODAL
* IGSF1 -| ACVR1/ACVR1B
* ACVR1/ACVR1B -> SMAD2/SMAD3 (phosphorylation)
* BAMBI -| ACVR1/ACVR1B
* ACVR1B/ACVR1C -> SMAD2/SMAD3 (phosphorylation)
* the complex of SMAD4 + SMAD2/SMAD3 => PITX2

Genes
* SKP1 (100947924): S-phase kinase-associated protein 1 [K03094]
* TNF (100963613): tumor necrosis factor [K03156]
* CUL1 (100962270): cullin-1 [K03347]
* PPP2R1A (100957401): serine/threonine-protein phosphatase 2A 65 kDa regulatory subunit A alpha isoform [K03456]
* PPP2R1B (100959676): serine/threonine-protein phosphatase 2A 65 kDa regulatory subunit A beta isoform isoform X1 [K03456]
* RBX1 (100963359): E3 ubiquitin-protein ligase RBX1 [K03868; EC 2.3.2.32]
* MAPK1 (100951533): mitogen-activated protein kinase 1 [K04371; EC 2.7.11.24]
* MAPK3 (100957343): mitogen-activated protein kinase 3 [K04371; EC 2.7.11.24]
* MYC (100952981): myc proto-oncogene protein [K04377]
* PPP2CA (100947082): serine/threonine-protein phosphatase 2A catalytic subunit alpha isoform [K04382; EC 3.1.3.16]
* PPP2CB (100949483): serine/threonine-protein phosphatase 2A catalytic subunit beta isoform [K04382; EC 3.1.3.16]
* TGFBR2 (100960821): TGF-beta receptor type-2 isoform X2 [K04388; EC 2.7.11.30]
* CREBBP (100943144): CREB-binding protein isoform X3 [K04498; EC 2.3.1.48]
* EP300 (100963040): histone acetyltransferase p300 isoform X1 [K04498; EC 2.3.1.48]
* SMAD2 (100960336): mothers against decapentaplegic homolog 2 [K04500]
* SMAD4 (100955502): mothers against decapentaplegic homolog 4 [K04501]
* RHOA (100954771): transforming protein RhoA [K04513]
* ROCK1 (100964845): rho-associated protein kinase 1 [K04514; EC 2.7.11.39]
* NCOR1 (100945051): nuclear receptor corepressor 1 [K04650]
* CHRD (100948173): chordin [K04657]
* NOG (100959775): noggin [K04658]
* DCN (100945946): decorin [K04660]
* FST (100940348): follistatin [K04661]
* BMP4 (100961860): bone morphogenetic protein 4 [K04662]
* BMP5 (100961536): bone morphogenetic protein 5 isoform X1 [K04663]
* GDF5 (100963293): growth/differentiation factor 5 [K04664]
* AMH (100944084): muellerian-inhibiting factor [K04665]
* NODAL (100957275): nodal homolog [K04666]
* INHBA (100947496): inhibin beta A chain [K04667]
* 100958496: left-right determination factor 2 isoform X1 [K04668]
* ACVR2A (100943776): activin receptor type-2A [K04670; EC 2.7.11.30]
* BMPR2 (100947847): bone morphogenetic protein receptor type-2 [K04671; EC 2.7.11.30]
* AMHR2 (100953354): anti-Muellerian hormone type-2 receptor [K04672; EC 2.7.11.30]
* BMPR1A (100956994): bone morphogenetic protein receptor type-1A [K04673; EC 2.7.11.30]
* TGFBR1 (100953115): TGF-beta receptor type-1 isoform X1 [K04674; EC 2.7.11.30]
* ACVR1 (100941377): activin receptor type-1 isoform X1 [K04675; EC 2.7.11.30]
* SMAD1 (100951870): mothers against decapentaplegic homolog 1 [K04676]
* SMAD6 (100961390): mothers against decapentaplegic homolog 6 [K04677]
* 100941546: E3 ubiquitin-protein ligase SMURF2 [K04678; EC 2.3.2.26]
* SMURF1 (100955068): E3 ubiquitin-protein ligase SMURF1 isoform X1 [K04678; EC 2.3.2.26]
* ZFYVE9 (100945521): zinc finger FYVE domain-containing protein 9 isoform X1 [K04679]
* ZFYVE16 (100949427): zinc finger FYVE domain-containing protein 16 isoform X1 [K04679]
* ID1 (100945019): DNA-binding protein inhibitor ID1 [K04680]
* RBL1 (100959012): retinoblastoma-like protein 1 [K04681]
* E2F4 (100950658): transcription factor E2F4 [K04682]
* E2F5 (100959904): transcription factor E2F5 isoform X1 [K04682]
* TFDP1 (100940771): transcription factor Dp-1 isoform X1 [K04683]
* SP1 (100953042): transcription factor Sp1 [K04684]
* CDKN2B (100955700): cyclin-dependent kinase 4 inhibitor B [K04685]
* PITX2 (100953182): paired-like homeodomain transcription factor 2 [K04686]
* IFNG (100945607): interferon gamma [K04687]
* RPS6KB2 (100940650): ribosomal protein S6 kinase beta-2 isoform X5 [K04688; EC 2.7.11.1]
* RPS6KB1 (100945805): ribosomal protein S6 kinase beta-1 isoform X1 [K04688; EC 2.7.11.1]
* HDAC2 (100942963): histone deacetylase 2 [K06067; EC 3.5.1.98]
* 100949586: LOW QUALITY PROTEIN: histone deacetylase 2-like [K06067; EC 3.5.1.98]
* HDAC1 (100965265): histone deacetylase 1 isoform X2 [K06067; EC 3.5.1.98]
* TFRC (100965409): transferrin receptor protein 1 [K06503]
* NEO1 (100963693): neogenin [K06766]
* FBN1 (100945220): fibrillin-1 [K06825]
* RGMB (100942912): RGM domain family member B [K06847]
* FMOD (100955981): fibromodulin [K08121]
* BAMBI (100960349): BMP and activin membrane-bound inhibitor homolog isoform X1 [K10162]
* 100940579: paired amphipathic helix protein Sin3a [K11644]
* TGFB1 (100949640): transforming growth factor beta-1 isoform X2 [K13375]
* TGFB2 (100956747): transforming growth factor beta-2 isoform X2 [K13376]
* TGFB3 (100955213): transforming growth factor beta-3 [K13377]
* ACVR1B (100955645): activin receptor type-1B [K13567; EC 2.7.11.30]
* ACVR1C (100940744): activin receptor type-1C isoform X1 [K13568; EC 2.7.11.30]
* BMPR1B (100954342): bone morphogenetic protein receptor type-1B [K13578; EC 2.7.11.30]
* ACVR2B (100957028): activin receptor type-2B [K13596; EC 2.7.11.30]
* 100941133: serotransferrin [K14736]
* 100967087: inhibitor of carbonic anhydrase isoform X1 [K14736]
* BMP6 (100954502): bone morphogenetic protein 6 [K16620]
* BMP7 (100961726): bone morphogenetic protein 7 [K16621]
* BMP8A (105887900): bone morphogenetic protein 8A isoform X2 [K16622]
* SMAD5 (100940341): mothers against decapentaplegic homolog 5 [K16790]
* SMAD9 (100943742): mothers against decapentaplegic homolog 9 [K16791]
* THBS1 (100949247): thrombospondin-1 [K16857]
* ID2 (100945562): DNA-binding protein inhibitor ID2 [K17693]
* ID3 (100956332): DNA-binding protein inhibitor ID3 [K17694]
* ID4 (100942187): DNA-binding protein inhibitor ID4 [K17695]
* SKIL (100954419): Ski-like protein [K18499]
* TGIF1 (100948993): homeobox protein TGIF1 [K19383]
* TGIF2 (100940925): homeobox protein TGIF2 [K19553]
* 100958230: neuroblastoma suppressor of tumorigenicity 1 [K19558]
* LTBP1 (100955779): latent-transforming growth factor beta-binding protein 1 isoform X1 [K19559]
* SMAD7 (100959187): mothers against decapentaplegic homolog 7 [K19631]
* GDF6 (100942124): growth/differentiation factor 6 [K20012]
* GDF7 (100951763): growth/differentiation factor 7 [K20013]
* BMP2 (100952817): bone morphogenetic protein 2 isoform X2 [K21283]
* INHBB (100950618): inhibin beta B chain [K22687]
* INHBC (100953555): inhibin beta C chain [K22688]
* INHBE (100953874): inhibin beta E chain [K22689]
* RGMA (100948082): repulsive guidance molecule A [K23096]
* HJV (100953790): hemojuvelin [K23100]
* HAMP (100956202): hepcidin [K23106]
* GREM1 (100942926): gremlin [K23318]
* GREM2 (100958644): gremlin [K23318]
* THSD4 (100943505): thrombospondin type-1 domain-containing protein 4 isoform X1 [K23377]
* SMAD3 (100962223): mothers against decapentaplegic homolog 3 [K23605]
* TFR2 (100941392): transferrin receptor protein 2 [K23910]
* IGSF1 (100955360): immunoglobulin superfamily member 1 [K26168]
* EMP3 (100964211): epithelial membrane protein 3 [K26257]
* LRRC32 (100953073): transforming growth factor beta activator LRRC32 [K26316]
* NRROS (100966469): transforming growth factor beta activator LRRC33 [K26317]
* SKI (100944945): Ski oncogene [K26503]
* HFE (100966664): hereditary hemochromatosis protein [K26535]
* TMEM53 (100943720): transmembrane protein 53 [K28359]
